N-glycan degradation in Morchella conica CCBAS932

Class: Glycan metabolism. Proteins placed by automatic annotation (unreviewed entries).

Other members. Genes: P167DRAFT_555844 (A0A3N4KD67)
